Organism: Salinibacterium xinjiangense. Proteins placed by automatic annotation (unreviewed entries).

Member: purine-nucleoside phosphorylase (EC 2.4.2.1). Genes: SAMN06296378_0066 (A0A2C8Y675)
  a purine 2'-deoxy-D-ribonucleoside + phosphate = a purine nucleobase + 2-deoxy-alpha-D-ribose 1-phosphate [RHEA:36431]

Pathway: purine nucleoside salvage (purine metabolism) in Salinibacterium xinjiangense.
